Glutathione metabolism in Jiella pacifica

Class: Sulfur metabolism. Proteins placed by automatic annotation (unreviewed entries).

Member: glutathione gamma-glutamate hydrolase (EC 3.4.19.13); gamma-glutamyltransferase (EC 2.3.2.2). Genes: ggt (GTK09_05700, A0A6N9T202)
  glutathione + H2O = L-cysteinylglycine + L-glutamate [RHEA:28807]
  an N-terminal (5-L-glutamyl)-[peptide] + an alpha-amino acid = 5-L-glutamyl amino acid + an N-terminal L-alpha-aminoacyl-[peptide] [RHEA:23904]
  an S-substituted glutathione + H2O = an S-substituted L-cysteinylglycine + L-glutamate [RHEA:59468]
